A KEGG organism pathway
Organism: Ornithodoros turicata (relapsing fever tick) (Eukaryotes > Animals > other Arthropods > Chelicerates)
Genes are placed on KEGG's reference pathway by orthology. The organism may not use every step.
Only part of this genome's gene assignments is listed here.

## Interactions and regulation (reference wiring, genes placed by orthology)
* Key: -> activation, -| inhibition, => induced expression, =| repressed expression, --- binding, -+- dissociation, ..> indirect effect, -/- lost interaction, ... state change.
* ATP8A --- CDC50
* ATP8A ... Phosphatidylserine
* Dsor1 phosphorylates rl
* rl => SERCA (indirect effect)
* SERCA -| CaMKII (indirect effect)
* CaMKII phosphorylates 135399139 [P38]
* Crk -> mbc (binding/association)
* mbc -> 135367396 [RAC1]
* Ced-12 --- mbc
* Rab5 --- car
* car --- 135399145 [RAB7A]

## Genes
* Dsor1 (135388654): mitogen-activated protein kinase kinase 1 [K04368; EC 2.7.12.2]
* rl (135370999): mitogen-activated protein kinase 1/3 [K04371; EC 2.7.11.24]
* 135367396: ras-related protein ced-10-like [K04392]
* Crk (135390868): C-crk adapter molecule crk [K04438]
* 135399139: p38 MAP kinase [K04441; EC 2.7.11.24]
* CaMKII (135368583): calcium/calmodulin-dependent protein kinase (CaM kinase) II [K04515; EC 2.7.11.17]
* SERCA (135370891): P-type Ca2+ transporter type 2A [K05853; EC 7.2.2.10]
* CrebB (135366422): cyclic AMP-responsive element-binding protein 1 [K05870]
* Tace (135388294): disintegrin and metalloproteinase domain-containing protein 17 [K06059; EC 3.4.24.86]
* kuz (135385691): disintegrin and metalloproteinase domain-containing protein 10-like isoform X1 [K06704; EC 3.4.24.81]
* 135369679: tyrosine-protein phosphatase non-receptor type 11 [K07293; EC 3.1.3.48]
* 135368525: glucose transporter type 1-like isoform X1 [K07299]
* 135369811: solute carrier family 2, facilitated glucose transporter member 1-like isoform X1 [K07299]
* Rab14 (135368108): Ras-related protein Rab-14 [K07881]
* Rab5 (135388698): Ras-related protein Rab-5B [K07888]
* 135399145: Ras-related protein Rab-7A [K07897; EC 3.6.5.2]
* whd (135401232): carnitine O-palmitoyltransferase 1, liver isoform [K08765; EC 2.3.1.21]
* exd (135368291): pre-B-cell leukemia transcription factor 1 [K09355]
* Ced-12 (135396617): engulfment and cell motility protein 1 [K12366]
* mbc (135377558): dedicator of cytokinesis protein 1 [K13708]
* ATP8A (135394496): phospholipid-transporting ATPase [K14802; EC 7.6.2.1]
* car (135370828): vacuolar protein sorting-associated protein 33A [K20182]
* CDC50 (135390712): cell cycle control protein 50 [K26935]

Name of this pathway: Efferocytosis - Ornithodoros turicata (relapsing fever tick)
KEGG pathway oti04148
Class: Cellular Processes > Transport and catabolism
